Carbohydrate-active enzymes of one genome, by CAZy family (locus or protein name [GenBank protein]).
Glycoside Hydrolases (GH) in 61 proteins; GlycosylTransferases (GT) in 46 proteins; Polysaccharide Lyases (PL) in 3 proteins; Carbohydrate Esterases (CE) in 6 proteins; Carbohydrate-Binding Modules (CBM) in 10 proteins

GH1 (1): NtRootA48_29780 [BHQ61729.1]
GH2 (3): NtRootA48_00520 [BHQ58803.1]; NtRootA48_40820 [BHQ62833.1]; NtRootA48_31340 [BHQ61885.1]
GH3 (6): NtRootA48_40440 (fragment) [BHQ62795.1]; NtRootA48_10460 [BHQ59797.1]; NtRootA48_40450 (fragment) [BHQ62796.1]; NtRootA48_27860 [BHQ61537.1]; NtRootA48_05900 [BHQ59341.1]; NtRootA48_05070 [BHQ59258.1]
GH4 (1): NtRootA48_29140 [BHQ61665.1]
GH13 (5): NtRootA48_41060 (Tres_2) [BHQ62857.1]; NtRootA48_07860 (Tres_1) [BHQ59537.1]; NtRootA48_07850 [BHQ59536.1]; NtRootA48_30390 [BHQ61790.1]; NtRootA48_29210 (TreY) [BHQ61672.1]
GH15 (2): NtRootA48_38870 [BHQ62638.1]; NtRootA48_36850 (Otsb_2) [BHQ62436.1]
GH18+CBM5+CBM5 (1): NtRootA48_32630 [BHQ62014.1]
GH20 (1): NtRootA48_07960 [BHQ59547.1]
GH25 (1): NtRootA48_27030 [BHQ61454.1]
GH28 (1): NtRootA48_37610 [BHQ62512.1]
GH32 (5): NtRootA48_12700 [BHQ60021.1]; NtRootA48_05430 (LevB) [BHQ59294.1]; NtRootA48_05440 [BHQ59295.1]; NtRootA48_32080 [BHQ61959.1]; NtRootA48_38760 [BHQ62627.1]
GH32+CBM38 (1): NtRootA48_38690 [BHQ62620.1]
GH33 (2): NtRootA48_35320 [BHQ62283.1]; NtRootA48_05780 [BHQ59329.1]
GH35 (1): NtRootA48_28610 [BHQ61612.1]
GH36 (1): NtRootA48_33960 [BHQ62147.1]
GH38 (1): NtRootA48_09270 [BHQ59678.1]
GH42 (2): NtRootA48_10370 [BHQ59788.1]; NtRootA48_33380 [BHQ62089.1]
GH43 (1): NtRootA48_11390 [BHQ59890.1]
GH51 (1): NtRootA48_06120 [BHQ59363.1]
GH65 (3): NtRootA48_02780 [BHQ59029.1]; NtRootA48_24370 [BHQ61188.1]; NtRootA48_18490 [BHQ60600.1]
GH68 (1): NtRootA48_12710 [BHQ60022.1]
GH76 (1): NtRootA48_06750 [BHQ59426.1]
GH78 (2): NtRootA48_08120 (fragment) [BHQ59563.1]; NtRootA48_08130 (fragment) [BHQ59564.1]
GH84 (1): NtRootA48_00040 [BHQ58755.1]
GH91 (2): NtRootA48_38780 [BHQ62629.1]; NtRootA48_38700 [BHQ62621.1]
GH176 (3): NtRootA48_04750 [BHQ59226.1]; NtRootA48_23760 [BHQ61127.1]; NtRootA48_06150 [BHQ59366.1]
GH184 (1): NtRootA48_28320 [BHQ61583.1]
GH188 (1): NtRootA48_18150 [BHQ60566.1]
GHnc (3): NtRootA48_12240 [BHQ59975.1]; NtRootA48_07140 [BHQ59465.1]; NtRootA48_22170 [BHQ60968.1]
GT1 (1): NtRootA48_01330 [BHQ58884.1]
GT2 (12): NtRootA48_26440 [BHQ61395.1]; NtRootA48_00060 [BHQ58757.1]; NtRootA48_35040 [BHQ62255.1]; NtRootA48_27140 [BHQ61465.1]; NtRootA48_27090 [BHQ61460.1]; NtRootA48_12440 [BHQ59995.1]; NtRootA48_32620 [BHQ62013.1]; NtRootA48_06840 [BHQ59435.1]; NtRootA48_20810 (fragment) [BHQ60832.1]; NtRootA48_32790 [BHQ62030.1]; NtRootA48_21250 [BHQ60876.1]; NtRootA48_29540 [BHQ61705.1]
GT2+GTnc (1): NtRootA48_20980 (fragment) [BHQ60849.1]
GT4 (12): NtRootA48_32440 [BHQ61995.1]; NtRootA48_32430 [BHQ61994.1]; NtRootA48_00890 [BHQ58840.1]; NtRootA48_21940 [BHQ60945.1]; NtRootA48_12450 [BHQ59996.1]; NtRootA48_07080 [BHQ59459.1]; NtRootA48_06140 [BHQ59365.1]; NtRootA48_20750 (GlgA) (fragment) [BHQ60826.1]; NtRootA48_12470 [BHQ59998.1]; NtRootA48_29160 (MshA) [BHQ61667.1]; NtRootA48_20930 [BHQ60844.1]; NtRootA48_13590 [BHQ60110.1]
GT9 (3): NtRootA48_00930 [BHQ58844.1]; NtRootA48_00870 [BHQ58838.1]; NtRootA48_00850 [BHQ58836.1]
GT20 (1): NtRootA48_07990 [BHQ59550.1]
GT26 (1): NtRootA48_26450 [BHQ61396.1]
GT28 (1): NtRootA48_15620 (MurG) [BHQ60313.1]
GT35 (1): NtRootA48_07840 [BHQ59535.1]
GT39 (1): NtRootA48_12170 [BHQ59968.1]
GT51 (2): NtRootA48_34420 [BHQ62193.1]; NtRootA48_34030 [BHQ62154.1]
GT87 (1): NtRootA48_31380 [BHQ61889.1]
GT119 (2): NtRootA48_00230 [BHQ58774.1]; NtRootA48_15610 [BHQ60312.1]
GTnc (4): NtRootA48_00880 (fragment) [BHQ58839.1]; NtRootA48_32400 [BHQ61991.1]; NtRootA48_12050 [BHQ59956.1]; NtRootA48_34500 [BHQ62201.1]
GTnc+GT4 (1): NtRootA48_32370 [BHQ61988.1]
PL11 (1): NtRootA48_34530 (RhgX) [BHQ62204.1]
PL26 (1): NtRootA48_34520 [BHQ62203.1]
PLnc (1): NtRootA48_32360 (fragment) [BHQ61987.1]
CE4 (1): NtRootA48_18400 [BHQ60591.1]
CE7 (1): NtRootA48_33240 [BHQ62075.1]
CE9 (1): NtRootA48_26270 [BHQ61378.1]
CE12 (1): NtRootA48_33260 [BHQ62077.1]
CE14 (2): NtRootA48_27650 [BHQ61516.1]; NtRootA48_11840 (McA) [BHQ59935.1]
CBM48+GH13 (5): NtRootA48_07790 (Glgx_1) [BHQ59530.1]; NtRootA48_07870 [BHQ59538.1]; NtRootA48_29220 (Glgx_3) [BHQ61673.1]; NtRootA48_29200 (TreZ) [BHQ61671.1]; NtRootA48_24420 (Glgx_2) [BHQ61193.1]
CBM50 (2): NtRootA48_31240 [BHQ61875.1]; NtRootA48_27290 [BHQ61480.1]
CBM50+CBM50+CBM50+GH23 (1): NtRootA48_15450 [BHQ60296.1]

Name of this entry: Arthrobacter sp. NtRootA48.